A KEGG organism pathway
Organism: Aquihabitans sp. G128 (Prokaryotes > Bacteria > Actinomycetota > Aquihabitans)
Derived from the reference map by orthology, which does not show that the pathway is active here.

Reaction sequence 1:
1. D-Galactose <=> alpha-D-Galactose (R10619, EC 5.1.3.3). Catalysed by aldose 1-epimerase: KSP35_23130.
2. alpha-D-Galactose => alpha-D-Galactose 1-phosphate. ATP + alpha-D-Galactose <=> ADP + alpha-D-Galactose 1-phosphate (R01092, EC 2.7.1.6). Catalysed by galactokinase: KSP35_06875.
3. alpha-D-Galactose 1-phosphate + UDP-glucose <=> UDP-alpha-D-galactose + D-Glucose 1-phosphate. UDP-glucose + alpha-D-Galactose 1-phosphate <=> D-Glucose 1-phosphate + UDP-alpha-D-galactose (R00955, EC 2.7.7.12). Catalysed by UDPglucose--hexose-1-phosphate uridylyltransferase: KSP35_06870, KSP35_10260.
4. UDP-alpha-D-galactose <=> UDP-glucose. UDP-glucose <=> UDP-alpha-D-galactose (R00291, EC 5.1.3.2). Catalysed by UDP-glucose 4-epimerase: KSP35_00865, KSP35_12670, KSP35_14300.

Further reactions:
- D-Tagatose 6-phosphate <=> D-Tagatose 1,6-bisphosphate. D-Tagatose 6-phosphate + ATP <=> D-Tagatose 1,6-bisphosphate + ADP (R03236, EC 2.7.1.11). Catalysed by ATP-dependent phosphofructokinase / diphosphate-dependent phosphofructokinase: KSP35_05680.
- Lactose => alpha-D-Glucose + D-Galactose. Lactose + H2O <=> alpha-D-Glucose + D-Galactose (R01678, EC 3.2.1.23). Catalysed by beta-galactosidase: KSP35_01645.
- alpha-D-Glucose <=> alpha-D-Glucose 6-phosphate. ATP + alpha-D-Glucose <=> ADP + alpha-D-Glucose 6-phosphate (R01786, EC 2.7.1.2). Catalysed by glucokinase: KSP35_05615, KSP35_05730, KSP35_07070.
- Galactan => D-Galactose. Galactan + H2O <=> D-Galactose + Galactan (R01105, EC 3.2.1.23). Catalysed by beta-galactosidase: KSP35_01645.
- alpha-D-Galactosyl-(1->3)-1D-myo-inositol <=> D-Galactose + myo-Inositol. alpha-D-Galactosyl-(1->3)-1D-myo-inositol + H2O <=> myo-Inositol + D-Galactose (R01194, EC 3.2.1.22). Catalysed by alpha-galactosidase: KSP35_06020.
- Raffinose => Sucrose. Raffinose + H2O <=> D-Galactose + Sucrose (R01103, EC 3.2.1.22). Catalysed by alpha-galactosidase: KSP35_06020.
- Sucrose => D-Glucose + D-Fructose. Sucrose + H2O <=> D-Fructose + D-Glucose (R00801, EC 3.2.1.20). Catalysed by alpha-glucosidase: KSP35_04440.
- Melibiose => D-Galactose + D-Glucose. Melibiose + H2O <=> D-Galactose + D-Glucose (R01101, EC 3.2.1.22). Catalysed by alpha-galactosidase: KSP35_06020.
- Stachyose => D-Galactose + Raffinose. Stachyose + H2O <=> Raffinose + D-Galactose (R03634, EC 3.2.1.22). Catalysed by alpha-galactosidase: KSP35_06020.
- D-Gal alpha 1->6D-Gal alpha 1->6D-Glucose => Melibiose + D-Galactose. D-Gal alpha 1->6D-Gal alpha 1->6D-Glucose + H2O <=> D-Galactose + Melibiose (R05549, EC 3.2.1.22). Catalysed by alpha-galactosidase: KSP35_06020.
- D-Glucose 1-phosphate <=> UDP-glucose. UTP + D-Glucose 1-phosphate <=> Diphosphate + UDP-glucose (R00289, EC 2.7.7.9). Catalysed by UTP--glucose-1-phosphate uridylyltransferase: galU (KSP35_11010).
- D-Glucose 1-phosphate <=> alpha-D-Glucose 6-phosphate (R00959, EC 5.4.2.2). Catalysed by phosphomannomutase / phosphoglucomutase: KSP35_03995.
- 3-beta-D-Galactosyl-sn-glycerol <=> Glycerol + D-Galactose. 3-beta-D-Galactosyl-sn-glycerol + H2O <=> D-Galactose + Glycerol (R01104, EC 3.2.1.22). Catalysed by alpha-galactosidase: KSP35_06020.
- Epimelibiose <=> D-Mannose + D-Galactose. Epimelibiose + H2O <=> D-Mannose + D-Galactose (R01329, EC 3.2.1.22). Catalysed by alpha-galactosidase: KSP35_06020.
- Melibiitol <=> D-Sorbitol + D-Galactose. Melibiitol + H2O <=> D-Sorbitol + D-Galactose (R02926, EC 3.2.1.22). Catalysed by alpha-galactosidase: KSP35_06020.

The pathway described above: Galactose metabolism - Aquihabitans sp. G128
KEGG pathway aqz00052
Class: Metabolism > Carbohydrate metabolism

Modules complete in this genome:
- Galactose degradation, Leloir pathway, galactose => alpha-D-glucose-1P (M00632)
- UDP-Gal biosynthesis, Gal => UDP-Gal (M00554)
